One subsystem of EMBL GEMs Nitriliruptor alkaliphilus DSM 45188, a genome-scale metabolic model of Nitriliruptor alkaliphilus DSM 45188: 8 reactions and 8 genes.
The model file names no subsystems; reactions are grouped by the subsystem or pathway that their identifiers have in BiGG, VMH, KEGG or MetaCyc, so a group may be only a fragment of its pathway.

- 2-Dehydro-3-deoxy-D-gluconate 6-phosphate => Glyceraldehyde 3-phosphate + Pyruvate in the cytosol. 2-dehydro-3-deoxy-phosphogluconate aldolase (EC 4.1.2.55), encoded by WP_052664513.1 or WP_083442198.1.
- Glyceraldehyde 3-phosphate + Sedoheptulose 7-phosphate <=> D-Erythrose 4-phosphate + D-Fructose 6-phosphate in the cytosol. Transaldolase (EC 2.2.1.2), encoded by WP_052666197.1.
- Sedoheptulose 1,7-bisphosphate <=> Dihydroxyacetone phosphate + D-Erythrose 4-phosphate in the cytosol. Sedoheptulose 1,7-bisphosphate D-glyceraldehyde-3-phosphate-lyase (EC 4.1.2.13), encoded by WP_052670044.1.
- D-Erythrose 4-phosphate + D-Xylulose 5-phosphate <=> D-Fructose 6-phosphate + Glyceraldehyde 3-phosphate in the cytosol. Transketolase (EC 2.2.1.1), encoded by WP_083442291.1.
- Alpha-D-Ribose 5-phosphate + D-Xylulose 5-phosphate <=> Glyceraldehyde 3-phosphate + Sedoheptulose 7-phosphate in the cytosol. Transketolase (EC 2.2.1.1), encoded by WP_083442291.1.
- ATP + Sedoheptulose 7-phosphate => ADP + H+ + Sedoheptulose 1,7-bisphosphate in the cytosol. Phosphofructokinase (s7p) (EC 2.7.1.11), encoded by WP_052670107.1.
- Alpha-D-Ribose 5-phosphate <=> D-Ribulose 5-phosphate in the cytosol. Ribose-5-phosphate isomerase (EC 5.3.1.6), encoded by WP_052664965.1.
- D-Ribulose 5-phosphate <=> D-Xylulose 5-phosphate in the cytosol. Ribulose 5-phosphate 3-epimerase (EC 5.1.3.1), encoded by WP_083441679.1.

Genes: WP_052664513.1, WP_083442198.1, WP_052670044.1, WP_052670107.1, WP_083441679.1, WP_052664965.1, WP_052666197.1, WP_083442291.1

Subsystem: Pentose phosphate pathway